Photobacterium_phosphoreum_S48_bc43_testmultiplegenomes (TheMEMOLab/SalmonMicrobialGenomeAtlas_SMGA): Arginine and proline metabolism
Organism: Photobacterium phosphoreum
24 reactions and 37 genes.
The model file names no subsystems; reactions are grouped by the subsystem or pathway that their identifiers have in BiGG, VMH, KEGG or MetaCyc, so a group may be only a fragment of its pathway.

1. urea 1 carboxylate amidohydrolase, EC 3.5.1.54
   H2O + 3 H+ + Allophanate -> 2 CO2 + 2 Ammonium  (cytosol)
   Genes: Photobacterium_phosphoreum_S48_bc43__testmultiplegenomes.RAST.CDS.2345 and Photobacterium_phosphoreum_S48_bc43__testmultiplegenomes.RAST.CDS.2344

2. L Arginine iminohydrolase, EC 3.5.3.6
   H2O + L-Arginine -> Ammonium + L-Citrulline  (cytosol)
   Genes: Photobacterium_phosphoreum_S48_bc43__testmultiplegenomes.RAST.CDS.590

3. N acetyl L citrulline amidohydrolase, EC 3.5.1.16
   H2O + Naccitr_L <-> Acetate + L-Citrulline  (cytosol)
   Genes: Photobacterium_phosphoreum_S48_bc43__testmultiplegenomes.RAST.CDS.2539

4. N2 Acetyl L ornithine amidohydrolase, EC 3.5.1.14, 3.5.1.16
   H2O + N2-Acetyl-L-ornithine <-> Acetate + Ornithine  (cytosol)
   Genes: Photobacterium_phosphoreum_S48_bc43__testmultiplegenomes.RAST.CDS.2539

5. Carbamoyl phosphate L ornithine carbamoyltransferase, EC 2.1.3.3
   Carbamoyl phosphate + Ornithine -> H+ + Phosphate + L-Citrulline  (cytosol)
   Genes: Photobacterium_phosphoreum_S48_bc43__testmultiplegenomes.RAST.CDS.588

6. L arginine carboxy lyase agmatine forming, EC 4.1.1.19
   H+ + L-Arginine -> CO2 + Agmatine  (cytosol)
   Genes: Photobacterium_phosphoreum_S48_bc43__testmultiplegenomes.RAST.CDS.4871 or (Photobacterium_phosphoreum_S48_bc43__testmultiplegenomes.RAST.CDS.1354 or Photobacterium_phosphoreum_S48_bc43__testmultiplegenomes.RAST.CDS.65 or Photobacterium_phosphoreum_S48_bc43__testmultiplegenomes.RAST.CDS.73 or Photobacterium_phosphoreum_S48_bc43__testmultiplegenomes.RAST.CDS.68 or Photobacterium_phosphoreum_S48_bc43__testmultiplegenomes.RAST.CDS.74) or Photobacterium_phosphoreum_S48_bc43__testmultiplegenomes.RAST.CDS.3441

7. Agmatine amidinohydrolase, EC 3.5.3.11
   H2O + Agmatine -> Urea + Putrescine  (cytosol)
   Genes: Photobacterium_phosphoreum_S48_bc43__testmultiplegenomes.RAST.CDS.3424

8. succinyl CoA L arginine N2 succinyltransferase, EC 2.3.1.109
   Succinyl-CoA + L-Arginine -> H+ + CoA + N2-Succinyl-L-arginine  (cytosol)
   Genes: Photobacterium_phosphoreum_S48_bc43__testmultiplegenomes.RAST.CDS.3314 or Photobacterium_phosphoreum_S48_bc43__testmultiplegenomes.RAST.CDS.3315

9. N2 succinyl L arginine iminohydrolase decarboxylating, EC 2.6.1.69, 3.5.3.23
   2 H2O + 2 H+ + N2-Succinyl-L-arginine -> CO2 + 2 Ammonium + N2-Succinyl-L-ornithine  (cytosol)
   Genes: Photobacterium_phosphoreum_S48_bc43__testmultiplegenomes.RAST.CDS.3873 or Photobacterium_phosphoreum_S48_bc43__testmultiplegenomes.RAST.CDS.3874

10. N2 succinyl L ornithine 2 oxoglutarate 5 aminotransferase, EC 2.6.1.13, 2.6.1.81
   2-Oxoglutarate + N2-Succinyl-L-ornithine <-> L-Glutamate + N2-Succinyl-L-glutamate 5-semialdehyde  (cytosol)
   Genes: Photobacterium_phosphoreum_S48_bc43__testmultiplegenomes.RAST.CDS.3317 or Photobacterium_phosphoreum_S48_bc43__testmultiplegenomes.RAST.CDS.3316

11. ATP L glutamate 5 phosphotransferase, EC 2.7.2.11
   ATP + L-Glutamate -> ADP + L-Glutamate 5-phosphate  (cytosol)
   Genes: Photobacterium_phosphoreum_S48_bc43__testmultiplegenomes.RAST.CDS.953 or Photobacterium_phosphoreum_S48_bc43__testmultiplegenomes.RAST.CDS.954

12. L glutamate 5 semialdehyde NADP plus 5 oxidoreductase phosphorylating, EC 1.2.1.41
   H+ + NADPH + L-Glutamate 5-phosphate -> Phosphate + NADP+ + L-Glutamate 5-semialdehyde  (cytosol)
   Genes: Photobacterium_phosphoreum_S48_bc43__testmultiplegenomes.RAST.CDS.955

13. L Glutamate 5 semialdehyde NAD plus oxidoreductase, EC 1.2.1.88, 1.5.1.12
   H2O + NAD+ + L-Glutamate 5-semialdehyde -> 2 H+ + NADH + L-Glutamate  (cytosol)
   Genes: Photobacterium_phosphoreum_S48_bc43__testmultiplegenomes.RAST.CDS.3553 or Photobacterium_phosphoreum_S48_bc43__testmultiplegenomes.RAST.CDS.3552

14. acetyl CoA L glutamate N acetyltransferase, EC 2.3.1.1
   L-Glutamate + Acetyl-CoA -> H+ + CoA + N-Acetyl-L-glutamate  (cytosol)
   Genes: (Photobacterium_phosphoreum_S48_bc43__testmultiplegenomes.RAST.CDS.2936 or Photobacterium_phosphoreum_S48_bc43__testmultiplegenomes.RAST.CDS.3337 or Photobacterium_phosphoreum_S48_bc43__testmultiplegenomes.RAST.CDS.1895 or Photobacterium_phosphoreum_S48_bc43__testmultiplegenomes.RAST.CDS.1675) or (Photobacterium_phosphoreum_S48_bc43__testmultiplegenomes.RAST.CDS.1897 or Photobacterium_phosphoreum_S48_bc43__testmultiplegenomes.RAST.CDS.3853)

15. ATP N acetyl L glutamate 5 phosphotransferase, EC 2.7.2.8
   ATP + N-Acetyl-L-glutamate <-> ADP + N-Acetyl-L-glutamyl 5-phosphate  (cytosol)
   Genes: Photobacterium_phosphoreum_S48_bc43__testmultiplegenomes.RAST.CDS.3339

16. N acetyl L glutamate 5 semialdehyde NADP plus 5 oxidoreductase phosphrylating, EC 1.2.1.38
   H+ + NADPH + N-Acetyl-L-glutamyl 5-phosphate -> Phosphate + NADP+ + N-Acetyl-L-glutamate 5-semialdehyde  (cytosol)
   Genes: Photobacterium_phosphoreum_S48_bc43__testmultiplegenomes.RAST.CDS.3341 or Photobacterium_phosphoreum_S48_bc43__testmultiplegenomes.RAST.CDS.3340

17. N succinyl L glutamate amidohydrolase, EC 3.5.1.96
   H2O + N2-Succinyl-L-glutamate <-> L-Glutamate + Succinate  (cytosol)
   Genes: Photobacterium_phosphoreum_S48_bc43__testmultiplegenomes.RAST.CDS.1572

18. R03314
   L-Glutamate 5-semialdehyde -> H2O + H+ + 1-Pyrroline-5-carboxylate  (cytosol)
   Genes: unknown gene

19. L Proline NAD plus 5 oxidoreductase, EC 1.5.1.2
   NAD+ + L-Proline <-> 2 H+ + NADH + 1-Pyrroline-5-carboxylate  (cytosol)
   Genes: Photobacterium_phosphoreum_S48_bc43__testmultiplegenomes.RAST.CDS.3079

20. L Proline NADP plus 5 oxidoreductase, EC 1.5.1.2
   NADP+ + L-Proline <-> 2 H+ + NADPH + 1-Pyrroline-5-carboxylate  (cytosol)
   Genes: Photobacterium_phosphoreum_S48_bc43__testmultiplegenomes.RAST.CDS.3079

21. Proline dehydrogenase, EC 1.5.99.8
   FAD + L-Proline <-> FADH2 + 1-Pyrroline-5-carboxylate  (cytosol)
   Genes: Photobacterium_phosphoreum_S48_bc43__testmultiplegenomes.RAST.CDS.3552 or Photobacterium_phosphoreum_S48_bc43__testmultiplegenomes.RAST.CDS.3553

22. N succinyl L glutamate 5 semialdehyde NAD plus oxidoreductase, EC 1.2.1.-, 1.2.1.71
   H2O + NAD+ + N2-Succinyl-L-glutamate 5-semialdehyde -> 2 H+ + NADH + N2-Succinyl-L-glutamate  (cytosol)
   Genes: Photobacterium_phosphoreum_S48_bc43__testmultiplegenomes.RAST.CDS.3313

23. 4 Aminobutyraldehyde NAD plus oxidoreductase, EC 1.2.1.3
   H2O + NADP+ + 4-Aminobutanal -> 2 H+ + NADPH + 4-Aminobutanoate  (cytosol)
   Genes: Photobacterium_phosphoreum_S48_bc43__testmultiplegenomes.RAST.CDS.4178

24. 4 aminobutanal NAD plus 1 oxidoreductase, EC 1.2.1.-, 1.2.1.19, 1.2.1.3
   H2O + NAD+ + 4-Aminobutanal -> 2 H+ + NADH + 4-Aminobutanoate  (cytosol)
   Genes: Photobacterium_phosphoreum_S48_bc43__testmultiplegenomes.RAST.CDS.4178